Organism: Nocardiopsis composta. Proteins placed by automatic annotation (unreviewed entries).

Sub-pathway: D-glyceraldehyde 3-phosphate and beta-D-fructose 6-phosphate from D-ribose 5-phosphate and D-xylulose 5-phosphate (non-oxidative stage)
Step 2 of 3: transaldolase (EC 2.2.1.2). Genes: tal (HDA36_001945, A0A7W8VCX4)
  D-sedoheptulose 7-phosphate + D-glyceraldehyde 3-phosphate = D-erythrose 4-phosphate + beta-D-fructose 6-phosphate [RHEA:17053]

Sub-pathway: D-ribulose 5-phosphate from D-glucose 6-phosphate (oxidative stage)
Step 1 of 3: glucose-6-phosphate dehydrogenase (NADP(+)) (EC 1.1.1.49); glucose-6-phosphate dehydrogenase [NAD(P)(+)] (EC 1.1.1.363). Genes: zwf (HDA36_000720, A0A7W8QHV5), zwf (HDA36_001947, A0A7W8QK13)
  D-glucose 6-phosphate + NADP(+) = 6-phospho-D-glucono-1,5-lactone + NADPH + H(+) [RHEA:15841]
Step 2 of 3: 6-phosphogluconolactonase (EC 3.1.1.31). Genes: pgl (HDA36_001949, A0A7W8QLC6)
  6-phospho-D-glucono-1,5-lactone + H2O = 6-phospho-D-gluconate + H(+) [RHEA:12556]

Pathway: pentose phosphate pathway (carbohydrate degradation) in Nocardiopsis composta.
